7998 (GEMsforTrophicLevels): O-glycan metabolism
Organism: Ictalurus punctatus
16 reactions and 39 genes.

reaction | equation | compartment | EC | gene rule | PMID
HMR 7197 | [protein] + serine => [protein]-L-serine + H2O | cytosol | - | - | -
HMR_7436 | [protein]-L-serine + UDP-N-acetyl-D-galactosamine => H+ + Tn-antigen + UDP | Golgi apparatus | 2.4.1.41 | ENSIPUG00000000504 or ENSIPUG00000002489 or ENSIPUG00000003165 or ENSIPUG00000003196 or ENSIPUG00000004531 or ENSIPUG00000005708 or ENSIPUG00000005714 or ENSIPUG00000010222 or ENSIPUG00000011454 or ENSIPUG00000011484 or ENSIPUG00000012807 or ENSIPUG00000014857 or ENSIPUG00000015975 or ENSIPUG00000016153 or ENSIPUG00000016429 or ENSIPUG00000019034 or ENSIPUG00000019421 or ENSIPUG00000021294 or ENSIPUG00000022041 or ENSIPUG00000022576 or ENSIPUG00000022582 | -
HMR_7174 | Tn-antigen + UDP-N-acetylglucosamine => core 3 + H+ + UDP | Golgi apparatus | 2.4.1.147 | ENSIPUG00000002477 or ENSIPUG00000006123 or ENSIPUG00000007301 or ENSIPUG00000011445 or ENSIPUG00000011682 or ENSIPUG00000011734 or ENSIPUG00000021112 | -
HMR_7175 | core 3 + UDP-N-acetylglucosamine => core 4 + H+ + UDP | Golgi apparatus | 2.4.1.148 | ENSIPUG00000002477 or ENSIPUG00000006123 or ENSIPUG00000007301 or ENSIPUG00000011445 or ENSIPUG00000011682 or ENSIPUG00000011734 or ENSIPUG00000012773 or ENSIPUG00000021112 or ENSIPUG00000021280 | -
Beta-1, 3-Galactosyl-O-Glycosyl-Glycoprotein Beta-1, 6-N-Acetylglucosaminyltransferase | Tn-antigen + UDP-N-acetylglucosamine => G00031 + H+ + UDP | Golgi apparatus | 2.4.1.102 | ENSIPUG00000005958 or ENSIPUG00000012773 or ENSIPUG00000018412 or ENSIPUG00000021280 | -
HMR 7181 | G00031 + UDP-galactose => G00032 + H+ + UDP | Golgi apparatus | 2.4.1.- | ENSIPUG00000014871 | -
HMR_7183 | CMP-N-acetylneuraminate + Tn-antigen => CMP + H+ + sialyl-Tn antigen | Golgi apparatus | 2.4.99.3 | ENSIPUG00000004049 | -
HMR_7438 | Tn-antigen + UDP-galactose => H+ + T-antigen + UDP | Golgi apparatus | 2.4.1.122 | ENSIPUG00000019048 | -
HMR_7171 | CMP-N-acetylneuraminate + T-antigen => CMP + H+ + sialyl-T antigen | Golgi apparatus | 2.4.99.4 | ENSIPUG00000004538 or ENSIPUG00000004950 or ENSIPUG00000004976 or ENSIPUG00000020529 | -
HMR_7172 | CMP-N-acetylneuraminate + sialyl-T antigen => CMP + disialyl-T antigen + H+ | Golgi apparatus | 2.4.99.3 | ENSIPUG00000004049 | -
HMR_7440 | T-antigen + UDP-N-acetylglucosamine => core 2 + H+ + UDP | Golgi apparatus | 2.4.1.102 | ENSIPUG00000005958 or ENSIPUG00000012773 or ENSIPUG00000018412 or ENSIPUG00000021280 | -
HMR_8256 | Tn-antigen + UDP-N-acetyl-D-galactosamine => core 5 + H+ + UDP | Golgi apparatus | - | - | -
HMR_8260 | Tn-antigen + UDP-N-acetyl-D-galactosamine => core 7 + H+ + UDP | Golgi apparatus | - | - | -
HMR_8261 | Tn-antigen + UDP-galactose => core 8 + H+ + UDP | Golgi apparatus | - | - | -
HMR_8258 | core 6 + UDP-galactose => F1alpha + H+ + UDP | Golgi apparatus | - | - | -
Galnac Transferase, Golgi Apparatus | UDP-N-acetyl-D-galactosamine + Protein-Linked Serine Or Threonine Residue (O-Glycosylation Site) => H+ + Tn-antigen + UDP | Golgi apparatus | 2.4.1.41 | ENSIPUG00000002489 or ENSIPUG00000003165 or ENSIPUG00000004531 or ENSIPUG00000005708 or ENSIPUG00000005714 or ENSIPUG00000011454 or ENSIPUG00000011484 or ENSIPUG00000014857 or ENSIPUG00000015975 or ENSIPUG00000016153 or ENSIPUG00000019034 or ENSIPUG00000019421 or ENSIPUG00000021294 or ENSIPUG00000022576 or ENSIPUG00000022582 | 10767557, 12417297, 12507512, 12634319, 15147861, 9765313

Genes: ENSIPUG00000004538, ENSIPUG00000004950, ENSIPUG00000004976, ENSIPUG00000020529, ENSIPUG00000004049, ENSIPUG00000002477, ENSIPUG00000006123, ENSIPUG00000007301, ENSIPUG00000011445, ENSIPUG00000011682, ENSIPUG00000011734, ENSIPUG00000021112, ENSIPUG00000012773, ENSIPUG00000021280, ENSIPUG00000005958, ENSIPUG00000018412, ENSIPUG00000014871, ENSIPUG00000000504, ENSIPUG00000002489, ENSIPUG00000003165, ENSIPUG00000003196, ENSIPUG00000004531, ENSIPUG00000005708, ENSIPUG00000005714, ENSIPUG00000010222, ENSIPUG00000011454, ENSIPUG00000011484, ENSIPUG00000012807, ENSIPUG00000014857, ENSIPUG00000015975, ENSIPUG00000016153, ENSIPUG00000016429, ENSIPUG00000019034, ENSIPUG00000019421, ENSIPUG00000021294, ENSIPUG00000022041, ENSIPUG00000022576, ENSIPUG00000022582, ENSIPUG00000019048